Organism: Sandaracinus amylolyticus. Proteins placed by automatic annotation (unreviewed entries).

Sub-pathway: 7,8-dihydroneopterin triphosphate from GTP
Step 1 of 1: GTP cyclohydrolase I (EC 3.5.4.16). Genes: DB32_007821 (A0A0F6YLS0)
  GTP + H2O = 7,8-dihydroneopterin 3'-triphosphate + formate + H(+) [RHEA:17473]

Pathway: 7,8-dihydroneopterin triphosphate biosynthesis (cofactor biosynthesis) in Sandaracinus amylolyticus.
